C21-steroid hormone metabolism in Chloroceryle aenea

Class: Lipid metabolism. Proteins placed by automatic annotation (unreviewed entries).

Member: cholesterol monooxygenase (side-chain-cleaving) (EC 1.14.15.6). Genes: Cyp11a1 (CHLAEN_R05486, A0A7K9UFT3)
  6 reduced [adrenodoxin] + cholesterol + 3 O2 + 6 H(+) = 4-methylpentanal + pregnenolone + 6 oxidized [adrenodoxin] + 4 H2O [RHEA:35739]
